S-adenosyl-L-methionine biosynthesis in Aquipseudomonas alcaligenes NBRC 14159

Class: Amino-acid biosynthesis. Proteins placed by automatic annotation (unreviewed entries).

Sub-pathway: S-adenosyl-L-methionine from L-methionine
Step 1 of 1: methionine adenosyltransferase (EC 2.5.1.6). Genes: metK (PA6_003_00050, U2ZIM8)
  L-methionine + ATP + H2O = S-adenosyl-L-methionine + phosphate + diphosphate [RHEA:21080]
